glycolysis IV (plant cytosol)

Organism: Zea mays NC350
Source: MaizeGDB_E2P2_NC350 E2P2 pathway table (computationally predicted pathway/genome database)

Reaction steps:
1. ATP + β-D-fructofuranose 6-phosphate => H+ + ADP + β-D-fructofuranose 1,6-bisphosphate (EC 2.7.1.11; 6PFRUCTPHOS-RXN)
   enzyme: 6-phosphofructokinase, encoded by Zm00036ab005450, Zm00036ab042400, Zm00036ab049950, Zm00036ab102560, Zm00036ab124330, Zm00036ab130410, Zm00036ab157780, Zm00036ab279560, Zm00036ab293240, Zm00036ab302620, Zm00036ab326120, Zm00036ab344500, Zm00036ab347830, Zm00036ab361020, Zm00036ab387880, Zm00036ab401010, Zm00036ab437390
2. β-D-fructofuranose 6-phosphate + diphosphate => H+ + phosphate + β-D-fructofuranose 1,6-bisphosphate (EC 2.7.1.90; 2.7.1.90-RXN)
   enzyme: diphosphate--fructose-6-phosphate 1-phosphotransferase, encoded by Zm00036ab044450, Zm00036ab157760, Zm00036ab157770, Zm00036ab172560, Zm00036ab194590, Zm00036ab258630, Zm00036ab274840, Zm00036ab277040, Zm00036ab288900, Zm00036ab301320, Zm00036ab318920, Zm00036ab331340, Zm00036ab331350, Zm00036ab363780, Zm00036ab382870, Zm00036ab392700, Zm00036ab407070, Zm00036ab407080
3. β-D-fructofuranose 1,6-bisphosphate <=> glycerone phosphate + D-glyceraldehyde 3-phosphate (EC 4.1.2.13; F16ALDOLASE-RXN)
   enzyme: fructose-bisphosphate aldolase, encoded by Zm00036ab009780, Zm00036ab064590, Zm00036ab073500, Zm00036ab129690, Zm00036ab148410, Zm00036ab162900, Zm00036ab206320, Zm00036ab345120, Zm00036ab376300, Zm00036ab397280, Zm00036ab420270, Zm00036ab443800
   follows step 1
4. glycerone phosphate <=> D-glyceraldehyde 3-phosphate (EC 5.3.1.1; TRIOSEPISOMERIZATION-RXN)
   enzyme: triose-phosphate isomerase, encoded by Zm00036ab106930, Zm00036ab127680, Zm00036ab267460, Zm00036ab311270, Zm00036ab329510, Zm00036ab346340, Zm00036ab356300, Zm00036ab378820
5. D-glyceraldehyde 3-phosphate + phosphate + NAD+ <=> H+ + 3-phospho-D-glyceroyl phosphate + NADH (EC 1.2.1.12; GAPOXNPHOSPHN-RXN)
   enzyme: glyceraldehyde-3-phosphate dehydrogenase (phosphorylating), encoded by Zm00036ab016280, Zm00036ab083300, Zm00036ab178980, Zm00036ab189430, Zm00036ab212800, Zm00036ab238900, Zm00036ab252290, Zm00036ab268290, Zm00036ab291540, Zm00036ab417680, Zm00036ab436910, Zm00036ab436960
   follows step 3
6. 3-phospho-D-glyceroyl phosphate + ADP <=> 3-phospho-D-glycerate + ATP (EC 2.7.2.3; PHOSGLYPHOS-RXN)
   enzyme: phosphoglycerate kinase, encoded by Zm00036ab048850, Zm00036ab154560, Zm00036ab238830, Zm00036ab300720, Zm00036ab363630
7. D-glyceraldehyde 3-phosphate + NADP+ + H2O => 2 H+ + 3-phospho-D-glycerate + NADPH (EC 1.2.1.9; 1.2.1.9-RXN)
   enzyme: glyceraldehyde-3-phosphate dehydrogenase (NADP(+)), encoded by Zm00036ab185350
   follows step 4
8. 3-phospho-D-glycerate <=> 2-phospho-D-glycerate (EC 5.4.2.12; 3PGAREARR-RXN)
   enzyme: phosphoglycerate mutase (2,3-diphosphoglycerate-independent), encoded by Zm00036ab016270, Zm00036ab031370, Zm00036ab141580, Zm00036ab153590, Zm00036ab253520, Zm00036ab253530, Zm00036ab379940, Zm00036ab387870, Zm00036ab422820
   follows step 6
9. 2-phospho-D-glycerate <=> phosphoenolpyruvate + H2O (EC 4.2.1.11; 2PGADEHYDRAT-RXN)
   enzyme: phosphopyruvate hydratase, encoded by Zm00036ab012310, Zm00036ab027380, Zm00036ab059790, Zm00036ab070960, Zm00036ab101750, Zm00036ab160190, Zm00036ab209810, Zm00036ab214620, Zm00036ab267080, Zm00036ab278750, Zm00036ab321080, Zm00036ab388940, Zm00036ab408750
10. H+ + phosphoenolpyruvate + ADP => pyruvate + ATP (EC 2.7.1.40; PEPDEPHOS-RXN)
   enzyme: pyruvate kinase, encoded by Zm00036ab024570, Zm00036ab053940, Zm00036ab062710, Zm00036ab068310, Zm00036ab132620, Zm00036ab161980, Zm00036ab173710, Zm00036ab202220, Zm00036ab310840, Zm00036ab401140, Zm00036ab418280, Zm00036ab446310

Genes (107): Zm00036ab005450, Zm00036ab042400, Zm00036ab049950, Zm00036ab102560, Zm00036ab124330, Zm00036ab130410, Zm00036ab157780, Zm00036ab279560, Zm00036ab293240, Zm00036ab302620, Zm00036ab326120, Zm00036ab344500, Zm00036ab347830, Zm00036ab361020, Zm00036ab387880, Zm00036ab401010, Zm00036ab437390, Zm00036ab044450, Zm00036ab157760, Zm00036ab157770, Zm00036ab172560, Zm00036ab194590, Zm00036ab258630, Zm00036ab274840, Zm00036ab277040, Zm00036ab288900, Zm00036ab301320, Zm00036ab318920, Zm00036ab331340, Zm00036ab331350, Zm00036ab363780, Zm00036ab382870, Zm00036ab392700, Zm00036ab407070, Zm00036ab407080, Zm00036ab009780, Zm00036ab064590, Zm00036ab073500, Zm00036ab129690, Zm00036ab148410, Zm00036ab162900, Zm00036ab206320, Zm00036ab345120, Zm00036ab376300, Zm00036ab397280, Zm00036ab420270, Zm00036ab443800, Zm00036ab106930, Zm00036ab127680, Zm00036ab267460, Zm00036ab311270, Zm00036ab329510, Zm00036ab346340, Zm00036ab356300, Zm00036ab378820, Zm00036ab016280, Zm00036ab083300, Zm00036ab178980, Zm00036ab189430, Zm00036ab212800, Zm00036ab238900, Zm00036ab252290, Zm00036ab268290, Zm00036ab291540, Zm00036ab417680, Zm00036ab436910, Zm00036ab436960, Zm00036ab048850, Zm00036ab154560, Zm00036ab238830, Zm00036ab300720, Zm00036ab363630, Zm00036ab185350, Zm00036ab016270, Zm00036ab031370, Zm00036ab141580, Zm00036ab153590, Zm00036ab253520, Zm00036ab253530, Zm00036ab379940, Zm00036ab387870, Zm00036ab422820, Zm00036ab012310, Zm00036ab027380, Zm00036ab059790, Zm00036ab070960, Zm00036ab101750, Zm00036ab160190, Zm00036ab209810, Zm00036ab214620, Zm00036ab267080, Zm00036ab278750, Zm00036ab321080, Zm00036ab388940, Zm00036ab408750, Zm00036ab024570, Zm00036ab053940, Zm00036ab062710, Zm00036ab068310, Zm00036ab132620, Zm00036ab161980, Zm00036ab173710, Zm00036ab202220, Zm00036ab310840, Zm00036ab401140, Zm00036ab418280, Zm00036ab446310

Identifier: PWY-1042
Synonyms: glycolysis 4
Pathway class: Glycolysis
Linked pathways: β-D-fructofuranose 6-phosphate -> sucrose degradation III (sucrose invertase)
Evidence in the reference record: computational

Summary (from the reference record of this pathway):
General Background Glycolysis, which was first studied as a pathway for the utilization of glucose, is one of the components of central metabolism, the other two being the pentose phosphate pathway and the TCA cycle II (plants and fungi). As such, its functioning is essential under all conditions of growth because it produces six (β-D-glucose 6-phosphate, β-D-fructofuranose 6-phosphate, glycerone phosphate, 3-phospho-D-glycerate, phosphoenolpyruvate, and pyruvate) of the 13 precursor metabolites that are the starting materials for the biosynthesis of building blocks for macromolecules and other needed small molecules. Glycolysis can be found, if at least in part, in all organisms. Glycolysis has evolved as a catabolic anaerobic pathway that fulfills two essential functions: i) it oxidizes hexoses to generate ATP, reductants and pyruvate, and ii) it is an amphibolic pathway (pathway that involves both catabolism and anabolism) because it can reversibly produce hexoses from various low-molecular weight molecules. Because various degradation pathways feed into glycolysis at many different points, glycolysis or portions of it run in the forward or reverse direction, depending on the carbon source being utilized, in order to satisfy the cell's need for precursor metabolites. This switching of direction is possible because all but two of the enzymatic reactions comprising glycolysis are reversible, and the conversions catalyzed by the two exceptions are rendered functionally reversible by other enzymes (fructose-1,6-bisphosphatase I and phosphoenolpyruvate synthetase) that catalyze different irreversible reactions flowing in the opposite direction. About This Pathway In plants, glycolysis is the predominant pathway fueling respiration (see TCA cycle I (prokaryotic)) because, unlike animal mitochondria, plant mitochondria rarely respire fatty acids. In plants, this pathway occurs in two different subcellular locations: the cytosol and plastids, which are the sites of sucrose degradation III (sucrose invertase) and starch degradation I, respectively. Whereas the plastidic glycolysis pathway (see glycolysis I (from glucose 6-phosphate)) is identical to the conventional microbial glycolysis, the cytosolic pathway (i.e. this pathway) is slightly modified. These pathways can interact with one another though the action of highly selective transporters present in the inner plastid envelope. In chloroplasts in the dark, as well as in plastids of non-photosynthetic tissues, the primary function of glycolysis I (from glucose 6-phosphate) is the degradation of starch to generate carbon skeletons, reductants and ATP for anabolic pathways such as that of fatty acid biosynthesis initiation I via pyruvate decarboxylation to acetyl CoA. In the cytosol, the same products are generated from the degradation of sucrose. In the cytosol, there are two alternative reactions to the plastidic pathway: EC 2.7.1.90 and EC 1.2.1.9. The former represents an alternative to EC 2.7.1.11; this reaction utilizes diphosphate rather than ATP to convert β-D-fructofuranose 6-phosphate to β-D-fructofuranose 1,6-bisphosphate. The plant cytosol lacks soluble inorganic alkaline pyrophosphatases (PPiases) and, consequently, contains higher concentrations of diphosphate (up to 0.3 mM ). It has been proposed that the utilization of pyrophosphate rather than that of ATP in glycolysis is favored under nutritional Pi deprivation or oxygen deficiency [PMID 15012287]. The latter reaction, EC 1.2.1.9, provides a bypass between D-glyceraldehyde 3-phosphate and 3-phospho-D-glycerate, which allows for their conversion without phosphorylation by a non-phosphorylating glyceraldehyde 3-P dehydrogenase [PMID 15012287, 16927206]. This reaction produces NADPH but not ATP.
